Organism: Medicago truncatula
Source: MapMan bin assignment (PLAZA 5.0)

Genes assigned to this bin (1):
- Medtr2g020380

MapMan bin: Cell cycle organisation > cytokinesis > phragmoplast microtubule organization > protein kinase (RUK)
Identifier: 13.4.3.3
Parent bin: Cell cycle organisation > cytokinesis > phragmoplast microtubule organization
